Thiamine metabolism - Arcanobacterium wilhelmae
KEGG pathway awl00730
Organism: Arcanobacterium wilhelmae (Prokaryotes > Bacteria > Actinomycetota > Arcanobacterium)
Genes are placed on KEGG's reference pathway by orthology. The organism may not use every step.
Class: Metabolism > Metabolism of cofactors and vitamins

[Reactions]
  Thiamin monophosphate => Thiamin diphosphate. ATP + Thiamin monophosphate <=> ADP + Thiamin diphosphate (R00617, EC 2.7.4.16). Catalysed by thiamine-monophosphate kinase: thiL (P8A24_03555).
  Thiamin monophosphate => Thiamine. Thiamin monophosphate + H2O <=> Thiamine + Orthophosphate (R02135, EC 3.1.3.100). Catalysed by ribosome biogenesis GTPase / thiamine phosphate phosphatase: rsgA (P8A24_07065).
  Thiamin diphosphate => Thiamin monophosphate. Thiamin diphosphate + H2O <=> Thiamin monophosphate + Orthophosphate (R00615, EC 3.6.1.-). Catalysed by ribosome biogenesis GTPase / thiamine phosphate phosphatase: rsgA.
  Thiamin diphosphate => Thiamin triphosphate. Thiamin diphosphate + ADP <=> Thiamin triphosphate + AMP (R11319, EC 2.7.4.3). Catalysed by adenylate kinase: P8A24_02480.
  D-Glyceraldehyde 3-phosphate + Pyruvate => 1-Deoxy-D-xylulose 5-phosphate. Pyruvate + D-Glyceraldehyde 3-phosphate <=> 1-Deoxy-D-xylulose 5-phosphate + CO2 (R05636, EC 2.2.1.7). Catalysed by 1-deoxy-D-xylulose-5-phosphate synthase: dxs (P8A24_05110).
